Organism: Clonorchis sinensis. Proteins placed by automatic annotation (unreviewed entries).

Sub-pathway: nicotinamide D-ribonucleotide from 5-phospho-alpha-D-ribose 1-diphosphate and nicotinamide
Step 1 of 1: nicotinamide phosphoribosyltransferase (EC 2.4.2.12). Genes: CLF_107953 (H2KU70)
  beta-nicotinamide D-ribonucleotide + diphosphate = 5-phospho-alpha-D-ribose 1-diphosphate + nicotinamide + H(+) [RHEA:16149]

Sub-pathway: nicotinate D-ribonucleotide from nicotinate
Step 1 of 1: nicotinate phosphoribosyltransferase (EC 6.3.4.21). Genes: CLF_113553 (H2KTB5)
  5-phospho-alpha-D-ribose 1-diphosphate + nicotinate + ATP + H2O = nicotinate beta-D-ribonucleotide + ADP + phosphate + diphosphate [RHEA:36163]

Sub-pathway: quinolinate from L-kynurenine
Step 2 of 3: kynureninase (EC 3.7.1.3). Genes: CLF_109117 (H2KUI5)
  L-kynurenine + H2O = anthranilate + L-alanine + H(+) [RHEA:16813]
  3-hydroxy-L-kynurenine + H2O = 3-hydroxyanthranilate + L-alanine + H(+) [RHEA:25143]
Step 2 of 3: kynureninase (EC 3.7.1.3). Genes: CSKR_113618 (A0A419QDX9)
  3-hydroxy-L-kynurenine + H2O = 3-hydroxyanthranilate + L-alanine + H(+) [RHEA:25143]
  L-kynurenine + H2O = anthranilate + L-alanine + H(+) [RHEA:16813]

Not placed at a step:
Other members. Genes: CLF_109935 (G7YJZ9)

Pathway: NAD(+) biosynthesis (cofactor biosynthesis) in Clonorchis sinensis.
